Organism: Chitinophaga caeni. Proteins placed by automatic annotation (unreviewed entries).

Other members. Genes: COR50_03205 (A0A291QQN9)

Pathway: dimethylallyl diphosphate biosynthesis (isoprenoid biosynthesis) in Chitinophaga caeni.
